One subsystem of EMBL GEMs Methyloceanibacter stevinii R 67176, a genome-scale metabolic model of Methyloceanibacter stevinii R 67176: 18 reactions and 2 genes.
The model file names no subsystems; reactions are grouped by the subsystem or pathway that their identifiers have in BiGG, VMH, KEGG or MetaCyc, so a group may be only a fragment of its pathway.

1. 3 Hydroxyacyl ACPCoA Transacylase
   (R)-3-Hydroxydodecanoyl-[acyl-carrier protein] + CoA <=> Acyl carrier protein + (R)-3-Hydroxydodecanoyl-CoA  (cytosol)

2. 3 Hydroxyacyl ACPCoA Transacylase
   (R)-3-Hydroxyoctanoyl-[acyl-carrier protein] + CoA <=> Acyl carrier protein + (R)-Hydroxyoctanoyl-CoA  (cytosol)

3. PHAPC80
   (R)-Hydroxyoctanoyl-CoA + Medium-chain length Polyhydroxyalkanoate growing. => CoA + C8:0-Medium-chain length Polyhydroxyalkanoate.  (cytosol)
   Genes: WP_083241512.1

4. DPHAPC80
   CoA + C8:0-Medium-chain length Polyhydroxyalkanoate. => (R)-Hydroxyoctanoyl-CoA + Medium-chain length Polyhydroxyalkanoate growing.  (cytosol)

5. 3R  3 Hydroxyacyl CoANADP oxidoreductase, EC 1.1.1.36
   3-Oxooctanoyl-CoA + H+ + NADPH <=> NADP+ + (R)-Hydroxyoctanoyl-CoA  (cytosol)
   Genes: WP_069445546.1

6. PHAPC100
   (R)-Hydroxydecanoyl-CoA + Medium-chain length Polyhydroxyalkanoate growing. => CoA + C10:0-Medium-chain length Polyhydroxyalkanoate.  (cytosol)
   Genes: WP_083241512.1

7. DPHAPC100
   CoA + C10:0-Medium-chain length Polyhydroxyalkanoate. => (R)-Hydroxydecanoyl-CoA + Medium-chain length Polyhydroxyalkanoate growing.  (cytosol)

8. PHAPC120
   (R)-3-Hydroxydodecanoyl-CoA + Medium-chain length Polyhydroxyalkanoate growing. => CoA + C12:0-Medium-chain length Polyhydroxyalkanoate.  (cytosol)
   Genes: WP_083241512.1

9. DPHAPC120
   CoA + C12:0-Medium-chain length Polyhydroxyalkanoate. => (R)-3-Hydroxydodecanoyl-CoA + Medium-chain length Polyhydroxyalkanoate growing.  (cytosol)

10. R  Hydroxyacyl CoANADP oxidoreductase
   3-Oxododecanoyl-CoA + H+ + NADPH <=> NADP+ + (R)-3-Hydroxydodecanoyl-CoA  (cytosol)
   Genes: WP_069445546.1

11. PHAPC121
   (R)-Hydroxydodecanoyl-5-en-CoA + Medium-chain length Polyhydroxyalkanoate growing. => CoA + C12:1-Medium-chain length Polyhydroxyalkanoate.  (cytosol)
   Genes: WP_083241512.1

12. DPHAPC121
   CoA + C12:1-Medium-chain length Polyhydroxyalkanoate. => (R)-Hydroxydodecanoyl-5-en-CoA + Medium-chain length Polyhydroxyalkanoate growing.  (cytosol)

13. PHAPC140
   (R)-3-hydroxytetradecanoyl-coa + Medium-chain length Polyhydroxyalkanoate growing. => CoA + C14:0-Medium-chain length Polyhydroxyalkanoate.  (cytosol)
   Genes: WP_083241512.1

14. DPHAPC140
   CoA + C14:0-Medium-chain length Polyhydroxyalkanoate. => (R)-3-hydroxytetradecanoyl-coa + Medium-chain length Polyhydroxyalkanoate growing.  (cytosol)

15. PHAPC141
   (R)-3-hydroxy-cis-myristol-7-eoyl-CoA + Medium-chain length Polyhydroxyalkanoate growing. => CoA + C14:1-Medium-chain length Polyhydroxyalkanoate.  (cytosol)
   Genes: WP_083241512.1

16. DPHAPC141
   CoA + C14:1-Medium-chain length Polyhydroxyalkanoate. => (R)-3-hydroxy-cis-myristol-7-eoyl-CoA + Medium-chain length Polyhydroxyalkanoate growing.  (cytosol)

17. PHAPC60
   (R)-Hydroxyhexanoyl-CoA + Medium-chain length Polyhydroxyalkanoate growing. => CoA + C6:0-Medium-chain length Polyhydroxyalkanoate  (cytosol)
   Genes: WP_083241512.1

18. DPHAPC60
   CoA + C6:0-Medium-chain length Polyhydroxyalkanoate => (R)-Hydroxyhexanoyl-CoA + Medium-chain length Polyhydroxyalkanoate growing.  (cytosol)

Subsystem: PHAs Metabolism